L-phenylalanine biosynthesis in Zunongwangia atlantica 22II14-10F7

Class: Amino-acid biosynthesis. Proteins placed by automatic annotation (unreviewed entries).

Sub-pathway: phenylpyruvate from prephenate
Step 1 of 1: prephenate dehydratase (EC 4.2.1.51). Genes: IIF7_00380 (A0A1Y1T9E3)
  prephenate + H(+) = 3-phenylpyruvate + CO2 + H2O [RHEA:21648]
